Organism: Sulfurimonas paralvinellae. Proteins placed by automatic annotation (unreviewed entries).

Sub-pathway: L-seryl-tRNA(Sec) from L-serine and tRNA(Sec)
Step 1 of 1: serine--tRNA ligase (EC 6.1.1.11). Genes: serS (FM071_08190, A0A7M1B9F8)
  tRNA(Ser) + L-serine + ATP = L-seryl-tRNA(Ser) + AMP + diphosphate + H(+) [RHEA:12292]
  tRNA(Sec) + L-serine + ATP = L-seryl-tRNA(Sec) + AMP + diphosphate + H(+) [RHEA:42580]

Pathway: selenocysteinyl-tRNA(Sec) biosynthesis (aminoacyl-trna biosynthesis) in Sulfurimonas paralvinellae.
